Protein translocation > chloroplast > outer envelope TOC translocation system > receptor GTPase (Toc90/120/132/159)
Oryza sativa Japonica Group, MapMan bin assignment (MapMan store resource 541)

Identifier: 23.1.2.2
Parent bin: Protein translocation > chloroplast > outer envelope TOC translocation system

Genes assigned to this bin (5):
LOC4326289 LOC4334695 LOC4337834 LOC4349303 LOC4351723
